One subsystem of Path2Models BMID000000140951, a genome-scale metabolic model of Lodderomyces elongisporus (strain ATCC 11503 / CBS 2605 / JCM 1781 / NBRC 1676 / NRRL YB-4239): 5 reactions and 9 genes.
The model assigns no subsystems; reactions are grouped by the KEGG pathway of their KEGG reaction, so a group may be only a fragment of its pathway. Arrows are two-way because the pipeline did not curate directions.

- H(+) + NADH(2-) + trans-3-Chloroallyl aldehyde <=> 3-chloroprop-2-en-1-ol + NAD(+) in the intracellular. trans-3-Chloro-2-propene-1-ol:NAD+ oxidoreductase (EC 1.1.1.1), encoded by LELG_00122 or LELG_00373 or LELG_01971 or LELG_04006 or LELG_05277. KEGG R05233.
- H(+) + NADH(2-) + cis-3-Chloroallyl aldehyde <=> cis-3-chloroprop-2-en-1-ol + NAD(+) in the intracellular. cis-3-chloro-2-propene-1-ol:NAD+ oxidoreductase (EC 1.1.1.1), encoded by LELG_00122 or LELG_00373 or LELG_01971 or LELG_04006 or LELG_05277. KEGG R05234.
- 2 H(+) + NADH(2-) + chloroacetate <=> chloroacetaldehyde + H2O + NAD(+) in the intracellular. Chloroacetaldehyde:NAD+ oxidoreductase (EC 1.2.1.-, 1.2.1.3), encoded by LELG_01092 or LELG_01093 or LELG_01444 or LELG_05045. KEGG R05286.
- H2O + trans-3-Chloroallyl aldehyde <=> 2 H(+) + 3-chloroacrylate in the intracellular. R05237 (EC 1.2.1.3), encoded by LELG_01092 or LELG_01093 or LELG_01444 or LELG_05045. KEGG R05237.
- H2O + cis-3-Chloroallyl aldehyde <=> 2 H(+) + cis-3-Chloroacrylic acid in the intracellular. R05238 (EC 1.2.1.3), encoded by LELG_01092 or LELG_01093 or LELG_01444 or LELG_05045. KEGG R05238.

Genes: LELG_00122, LELG_00373, LELG_01971, LELG_04006, LELG_05277, LELG_01092, LELG_01093, LELG_01444, LELG_05045

Subsystem: Chloroalkane and chloroalkene degradation